A KEGG organism pathway
Organism: Jatropha curcas (Barbados nut) (Eukaryotes > Plants > Eudicots > Spurge family)
The steps and any description are KEGG's general ones. This genome's genes are matched to them by orthology.

## Reactions
* Crotonoyl-CoA => (S)-3-Hydroxybutanoyl-CoA. (S)-3-Hydroxybutanoyl-CoA <=> Crotonoyl-CoA + H2O (R03026, EC 4.2.1.17). Catalysed by enoyl-CoA hydratase: ECHIA (105643530), 105636694.
* Acetoacetyl-CoA => Acetyl-CoA. 2 Acetyl-CoA <=> CoA + Acetoacetyl-CoA (R00238, EC 2.3.1.9). Catalysed by acetyl-CoA C-acetyltransferase: AACT1 (105636201).
* L-Lysine => N6-(L-1,3-Dicarboxypropyl)-L-lysine. N6-(L-1,3-Dicarboxypropyl)-L-lysine + NADP+ + H2O <=> L-Lysine + 2-Oxoglutarate + NADPH + H+ (R00716, EC 1.5.1.8). Catalysed by alpha-aminoadipic semialdehyde synthase: 105638037.
* N6-(L-1,3-Dicarboxypropyl)-L-lysine <=> L-2-Aminoadipate 6-semialdehyde. N6-(L-1,3-Dicarboxypropyl)-L-lysine + NAD+ + H2O <=> L-Glutamate + L-2-Aminoadipate 6-semialdehyde + NADH + H+ (R02313, EC 1.5.1.9). Catalysed by alpha-aminoadipic semialdehyde synthase: 105638037.
* L-2-Aminoadipate 6-semialdehyde => L-2-Aminoadipate. L-2-Aminoadipate 6-semialdehyde + NAD+ + H2O <=> L-2-Aminoadipate + NADH + H+ (R03102, EC 1.2.1.31). Catalysed by aldehyde dehydrogenase family 7 member A1: ALDH7B4 (105631377).
* L-2-Aminoadipate 6-semialdehyde => L-2-Aminoadipate. L-2-Aminoadipate 6-semialdehyde + NADP+ + H2O <=> L-2-Aminoadipate + NADPH + H+ (R03103, EC 1.2.1.31). Catalysed by aldehyde dehydrogenase family 7 member A1: ALDH7B4.
* [Dihydrolipoyllysine-residue succinyltransferase] S-glutaryldihydrolipoyllysine => Glutaryl-CoA. Glutaryl-CoA + Enzyme N6-(dihydrolipoyl)lysine <=> CoA + [Dihydrolipoyllysine-residue succinyltransferase] S-glutaryldihydrolipoyllysine (R02571, EC 2.3.1.61). Catalysed by 2-oxoglutarate dehydrogenase E2 component (dihydrolipoamide succinyltransferase): 105632984.
* Enzyme N6-(dihydrolipoyl)lysine => Enzyme N6-(lipoyl)lysine. Enzyme N6-(dihydrolipoyl)lysine + NAD+ <=> Enzyme N6-(lipoyl)lysine + NADH + H+ (R07618, EC 1.8.1.4). Catalysed by dihydrolipoyl dehydrogenase: 105643517, 105643594.
* L-Pipecolate => (S)-2,3,4,5-Tetrahydropyridine-2-carboxylate. L-Pipecolate + Oxygen <=> (S)-2,3,4,5-Tetrahydropyridine-2-carboxylate + Hydrogen peroxide (R02204, EC 1.5.3.7). Catalysed by sarcosine oxidase / L-pipecolate oxidase: 105637493.
* Protein lysine => Protein N6-methyl-L-lysine. Protein lysine + S-Adenosyl-L-methionine <=> Protein N6-methyl-L-lysine + S-Adenosyl-L-homocysteine (R03875, EC 2.1.1.354, 2.1.1.355, 2.1.1.356, 2.1.1.357, 2.1.1.368, 2.1.1.369, 2.1.1.60). Catalysed by [histone H3]-lysine9 N-trimethyltransferase EHMT: 105632345, 105638439, SUVH4 (105630213); [histone H3]-lysine27 N-trimethyltransferase EZH2: SWN (105642627); [histone H3]-lysine36 N-dimethyltransferase SETMAR: SDG20 (105632704); calmodulin-lysine N-methyltransferase: 105629089; [histone H3]-lysine4 N-trimethyltransferase ATXR3: SDG2 (105644027); [histone H3]-lysine9 N-dimethyltransferase: 105631294; [histone H3]-lysine27 N-methyltransferase: ATXR5 (105645164).
* Protein N6-methyl-L-lysine => Protein N6,N6-dimethyl-L-lysine. S-Adenosyl-L-methionine + Protein N6-methyl-L-lysine <=> S-Adenosyl-L-homocysteine + Protein N6,N6-dimethyl-L-lysine (R04866, EC 2.1.1.354, 2.1.1.355, 2.1.1.356, 2.1.1.357, 2.1.1.368, 2.1.1.60). Catalysed by [histone H3]-lysine9 N-trimethyltransferase EHMT: 105632345, 105638439, SUVH4; [histone H3]-lysine27 N-trimethyltransferase EZH2: SWN; [histone H3]-lysine36 N-dimethyltransferase SETMAR: SDG20; calmodulin-lysine N-methyltransferase: 105629089; [histone H3]-lysine4 N-trimethyltransferase ATXR3: SDG2; [histone H3]-lysine9 N-dimethyltransferase: 105631294.
* Protein N6,N6-dimethyl-L-lysine => Protein N6,N6,N6-trimethyl-L-lysine. S-Adenosyl-L-methionine + Protein N6,N6-dimethyl-L-lysine <=> S-Adenosyl-L-homocysteine + Protein N6,N6,N6-trimethyl-L-lysine (R04867, EC 2.1.1.354, 2.1.1.355, 2.1.1.356, 2.1.1.60). Catalysed by [histone H3]-lysine9 N-trimethyltransferase EHMT: 105632345, 105638439, SUVH4; [histone H3]-lysine27 N-trimethyltransferase EZH2: SWN; calmodulin-lysine N-methyltransferase: 105629089; [histone H3]-lysine4 N-trimethyltransferase ATXR3: SDG2.
* 4-Trimethylammoniobutanal => 4-Trimethylammoniobutanoate. 4-Trimethylammoniobutanal + NAD+ + H2O <=> 4-Trimethylammoniobutanoate + NADH + H+ (R03283, EC 1.2.1.3). Catalysed by aldehyde dehydrogenase (NAD+): ALDH3H1 (105638984), 105644569, 105648270, ALDH3F1 (105639063), 105640404; aldehyde dehydrogenase family 7 member A1: ALDH7B4.

The pathway described above: Lysine degradation - Jatropha curcas (Barbados nut)
KEGG pathway jcu00310
Class: Metabolism > Amino acid metabolism
